# Lipid metabolism > glycerolipid biosynthesis > diacylglycerol

Organism: Schrenkiella parvula
Source: MapMan bin assignment (PLAZA 5.0)

Lipid metabolism > glycerolipid biosynthesis > diacylglycerol > phosphatidate phosphatase (LPP-alpha) (3):
- Sp2g12640
- Sp3g01640
- Sp3g16340

Lipid metabolism > glycerolipid biosynthesis > diacylglycerol > phosphatidate phosphatase (LPP-beta) (1):
- Sp7g20590

Lipid metabolism > glycerolipid biosynthesis > diacylglycerol > phosphatidate phosphatase (LPP-gamma) (1):
Sp6g39610

Lipid metabolism > glycerolipid biosynthesis > diacylglycerol > phosphatidate phosphatase (LPP-epsilon) (2):
- Sp2g30280
- Sp5g11310

Identifier: 5.2.2
Parent bin: Lipid metabolism > glycerolipid biosynthesis
Child terms with annotated genes: Lipid metabolism > glycerolipid biosynthesis > diacylglycerol > phosphatidate phosphatase (LPP-alpha) (3); Lipid metabolism > glycerolipid biosynthesis > diacylglycerol > phosphatidate phosphatase (LPP-beta) (1); Lipid metabolism > glycerolipid biosynthesis > diacylglycerol > phosphatidate phosphatase (LPP-gamma) (1); Lipid metabolism > glycerolipid biosynthesis > diacylglycerol > phosphatidate phosphatase (LPP-epsilon) (2)
